Methylglyoxal degradation in Drosophila melanogaster

Class: Secondary metabolite metabolism. Proteins placed by automatic annotation (unreviewed entries).

Sub-pathway: (R)-lactate from methylglyoxal
Step 1 of 2: lactoylglutathione lyase (EC 4.4.1.5). Genes: Glo1 (CG1707, A1Z6X6)
  (R)-S-lactoylglutathione = methylglyoxal + glutathione [RHEA:19069]
